Citrate cycle (TCA cycle) - Hoylesella enoeca
KEGG pathway peo00020
Organism: Hoylesella enoeca (Prokaryotes > Bacteria > Bacteroidota > Hoylesella)
Genes are placed on KEGG's reference pathway by orthology. The organism may not use every step.
Class: Metabolism > Carbohydrate metabolism

[Citrate cycle, second carbon oxidation, 2-oxoglutarate => oxaloacetate (module M00011, complete in this genome)]
Step 1: 2-Oxoglutarate + Enzyme N6-(lipoyl)lysine => [Dihydrolipoyllysine-residue succinyltransferase] S-succinyldihydrolipoyllysine. Reaction R00621 then R03316 or R01700. No gene is listed for this step.
Step 2: [Dihydrolipoyllysine-residue succinyltransferase] S-succinyldihydrolipoyllysine <=> Succinyl-CoA + Enzyme N6-(dihydrolipoyl)lysine. Reaction R02570. No gene is listed for this step.
Step 3: Enzyme N6-(dihydrolipoyl)lysine <=> Enzyme N6-(lipoyl)lysine. Enzyme N6-(dihydrolipoyl)lysine + NAD+ <=> Enzyme N6-(lipoyl)lysine + NADH + H+ (R07618, EC 1.8.1.4). Catalysed by dihydrolipoyl dehydrogenase: AS203_07195.
* Alternative to steps 1-2: 2-Oxoglutarate <=> Succinyl-CoA. 2 Reduced ferredoxin + Succinyl-CoA + CO2 + 2 H+ <=> 2 Oxidized ferredoxin + 2-Oxoglutarate + CoA (R01197, EC 1.2.7.11, 1.2.7.3). Catalysed by 2-oxoglutarate/2-oxoacid ferredoxin oxidoreductase subunit alpha: AS203_00305, AS203_09520; 2-oxoglutarate/2-oxoacid ferredoxin oxidoreductase subunit beta: AS203_00300, AS203_09525; 2-oxoglutarate ferredoxin oxidoreductase subunit delta: AS203_09515; 2-oxoglutarate ferredoxin oxidoreductase subunit gamma: AS203_09530.
Step 4: Succinyl-CoA <=> Succinate. ATP + Succinate + CoA <=> ADP + Orthophosphate + Succinyl-CoA (R00405, EC 6.2.1.5). Catalysed by succinyl-CoA synthetase alpha subunit: AS203_11990; succinyl-CoA synthetase beta subunit: sucC (AS203_11995).
Step 5: Succinate <=> Fumarate. Quinone + Succinate <=> Hydroquinone + Fumarate (R02164, EC 1.3.5.1). Catalysed by succinate dehydrogenase flavoprotein subunit: sdhA (AS203_11945); succinate dehydrogenase iron-sulfur subunit: AS203_11950; succinate dehydrogenase cytochrome b subunit: AS203_11940.
Step 6: Fumarate <=> (S)-Malate. (S)-Malate <=> Fumarate + H2O (R01082, EC 4.2.1.2). Catalysed by fumarate hydratase, class I: AS203_06530.
Step 7: (S)-Malate <=> Oxaloacetate. (S)-Malate + NAD+ <=> Oxaloacetate + NADH + H+ (R00342, EC 1.1.1.37). Catalysed by malate dehydrogenase: AS203_10025.

[Further reactions]
* Pyruvate <=> Acetyl-CoA. 2 Reduced ferredoxin + Acetyl-CoA + CO2 + 2 H+ <=> 2 Oxidized ferredoxin + Pyruvate + CoA (R01196, EC 1.2.7.1, 1.2.7.11). Catalysed by 2-oxoglutarate/2-oxoacid ferredoxin oxidoreductase subunit alpha: AS203_00305, AS203_09520; 2-oxoglutarate/2-oxoacid ferredoxin oxidoreductase subunit beta: AS203_00300, AS203_09525; pyruvate-ferredoxin/flavodoxin oxidoreductase: AS203_04280.
* Oxaloacetate => Phosphoenolpyruvate. ATP + Oxaloacetate <=> ADP + Phosphoenolpyruvate + CO2 (R00341, EC 4.1.1.49). Catalysed by phosphoenolpyruvate carboxykinase (ATP): AS203_11115.

[Modules complete in this genome]
* Citrate cycle, second carbon oxidation, 2-oxoglutarate => oxaloacetate (M00011)
* Pyruvate oxidation, pyruvate => acetyl-CoA (M00307)
